# Lipopolysaccharide biosynthesis - Helicobacter pylori 26695
KEGG pathway hpy00540
Organism: Helicobacter pylori 26695 (Prokaryotes > Bacteria > Campylobacterota > Helicobacter)
Genes are placed on KEGG's reference pathway by orthology. The organism may not use every step.
Class: Metabolism > Glycan biosynthesis and metabolism

[KDO2-lipid A biosynthesis, Raetz pathway, LpxL-LpxM type (module M00060, partly present)]
1. UDP-N-acetyl-alpha-D-glucosamine => UDP-3-O-(3-hydroxytetradecanoyl)-N-acetylglucosamine. (3R)-3-Hydroxytetradecanoyl-[acyl-carrier protein] + UDP-N-acetyl-alpha-D-glucosamine <=> Acyl-carrier protein + UDP-3-O-(3-hydroxytetradecanoyl)-N-acetylglucosamine (R04567, EC 2.3.1.129). Catalysed by UDP-N-acetylglucosamine acyltransferase: HP_1375.
2. UDP-3-O-(3-hydroxytetradecanoyl)-N-acetylglucosamine => UDP-3-O-(3-hydroxytetradecanoyl)-D-glucosamine. UDP-3-O-(3-hydroxytetradecanoyl)-N-acetylglucosamine + H2O <=> UDP-3-O-(3-hydroxytetradecanoyl)-D-glucosamine + Acetate (R04587, EC 3.5.1.108). Catalysed by UDP-3-O-[3-hydroxymyristoyl] N-acetylglucosamine deacetylase: HP_1052.
3. UDP-3-O-(3-hydroxytetradecanoyl)-D-glucosamine => UDP-2,3-bis(3-hydroxytetradecanoyl)glucosamine. UDP-3-O-(3-hydroxytetradecanoyl)-D-glucosamine + (3R)-3-Hydroxytetradecanoyl-[acyl-carrier protein] <=> UDP-2,3-bis(3-hydroxytetradecanoyl)glucosamine + Acyl-carrier protein (R04550, EC 2.3.1.191). Catalysed by UDP-3-O-[3-hydroxymyristoyl] glucosamine N-acyltransferase: HP_0196.
4. UDP-2,3-bis(3-hydroxytetradecanoyl)glucosamine => Lipid X. UDP-2,3-bis(3-hydroxytetradecanoyl)glucosamine + H2O <=> UMP + Lipid X (R04549, EC 3.6.1.54). Catalysed by UDP-2,3-diacylglucosamine hydrolase: HP_0394.
5. UDP-2,3-bis(3-hydroxytetradecanoyl)glucosamine + Lipid X => Lipid A disaccharide. UDP-2,3-bis(3-hydroxytetradecanoyl)glucosamine + Lipid X <=> UDP + Lipid A disaccharide (R04606, EC 2.4.1.182). Catalysed by lipid-A-disaccharide synthase: HP_0867.
6. Lipid A disaccharide => 2,3,2'3'-Tetrakis(3-hydroxytetradecanoyl)-D-glucosaminyl-1,6-beta-D-glucosamine 1,4'-bisphosphate. ATP + Lipid A disaccharide <=> ADP + 2,3,2'3'-Tetrakis(3-hydroxytetradecanoyl)-D-glucosaminyl-1,6-beta-D-glucosamine 1,4'-bisphosphate (R04657, EC 2.7.1.130). Catalysed by tetraacyldisaccharide 4'-kinase: HP_0328.
7. 2,3,2'3'-Tetrakis(3-hydroxytetradecanoyl)-D-glucosaminyl-1,6-beta-D-glucosamine 1,4'-bisphosphate => 3-Deoxy-D-manno-octulosonyl-lipid IV(A). 2,3,2'3'-Tetrakis(3-hydroxytetradecanoyl)-D-glucosaminyl-1,6-beta-D-glucosamine 1,4'-bisphosphate + CMP-3-deoxy-D-manno-octulosonate <=> 3-Deoxy-D-manno-octulosonyl-lipid IV(A) + CMP (R04658, EC 2.4.99.12). Catalysed by 3-deoxy-D-manno-octulosonic-acid transferase: HP_0957.
8. 3-Deoxy-D-manno-octulosonyl-lipid IV(A) => KDO2-lipid IVA. 3-Deoxy-D-manno-octulosonyl-lipid IV(A) + CMP-3-deoxy-D-manno-octulosonate <=> KDO2-lipid IVA + CMP (R05074, EC 2.4.99.13). Catalysed by 3-deoxy-D-manno-octulosonic-acid transferase: HP_0957.
9. KDO2-lipid IVA => Lauroyl-KDO2-lipid IV(A). Dodecanoyl-[acyl-carrier protein] + KDO2-lipid IVA <=> Lauroyl-KDO2-lipid IV(A) + Acyl-carrier protein (R05146, EC 2.3.1.241). Catalysed by Kdo2-lipid IVA lauroyltransferase/acyltransferase: HP_0280.
10. Lauroyl-KDO2-lipid IV(A) => KDO2-lipid A. Reaction R05075. No gene is listed for this step.

[KDO2-lipid A modification pathway (module M00867, partly present)]
1. H. pylori KDO2-lipid A => 1-Dephospho-KDO2-lipid A. H. pylori KDO2-lipid A + H2O <=> 1-Dephospho-KDO2-lipid A + Orthophosphate (R12201, EC 3.1.3.-). Catalysed by lipid A 1-phosphatase: HP_0021.
2. 1-Dephospho-KDO2-lipid A => 1-PEtN-KDO2-lipid A. Phosphatidylethanolamine + 1-Dephospho-KDO2-lipid A <=> Diacylglycerol + 1-PEtN-KDO2-lipid A (R12202, EC 2.7.8.43). Catalysed by lipid A ethanolaminephosphotransferase: HP_0022.
3. 1-PEtN-KDO2-lipid A => 1-PEtN-KDO-lipid A. 1-PEtN-KDO2-lipid A + H2O <=> 1-PEtN-KDO-lipid A + 3-Deoxy-D-manno-octulosonate (R12219, EC 3.2.1.144). Catalysed by 3-deoxy-D-manno-octulosonic acid-hydrolase: HP_0579; 3-deoxy-D-manno-octulosonic acid-hydrolase: HP_0580.
4. 1-PEtN-KDO-lipid A => 4'-Dephosphorylated 1-PEtN-KDO-lipid A. 1-PEtN-KDO-lipid A + H2O <=> 4'-Dephosphorylated 1-PEtN-KDO-lipid A + Orthophosphate (R12203, EC 3.1.3.-). Catalysed by lipid A 4'-phosphatase: HP_1580.
5. 4'-Dephosphorylated 1-PEtN-KDO-lipid A => H. pylori KDO-lipid A. Reaction R12204. No gene is listed for this step.

[Further reactions]
  KDO2-lipid A => KDO2-lipid A 1-(2-aminoethyl diphosphate). Phosphatidylethanolamine + KDO2-lipid A <=> Diacylglycerol + KDO2-lipid A 1-(2-aminoethyl diphosphate) (R11555, EC 2.7.8.43). Catalysed by lipid A ethanolaminephosphotransferase: HP_0022.
  KDO2-lipid A 1-(2-aminoethyl diphosphate) => KDO2-lipid A 1,4'-bis(2-aminoethyl diphosphate). Phosphatidylethanolamine + KDO2-lipid A 1-(2-aminoethyl diphosphate) <=> Diacylglycerol + KDO2-lipid A 1,4'-bis(2-aminoethyl diphosphate) (R11557, EC 2.7.8.43). Catalysed by lipid A ethanolaminephosphotransferase: HP_0022.
  Octadecanoyl-[acyl-carrier protein] + H. pylori KDO2-lipid IVA <=> Stearoyl-KDO2-lipid IVA + Acyl-carrier protein (R12193, EC 2.3.1.-). Catalysed by Kdo2-lipid IVA lauroyltransferase/acyltransferase: HP_0280.
  Stearoyl-KDO2-lipid IVA => H. pylori KDO2-lipid A. Tetradecanoyl-[acp] + Stearoyl-KDO2-lipid IVA <=> H. pylori KDO2-lipid A + Acyl-carrier protein (R12194, EC 2.3.1.-). Catalysed by Kdo2-lipid IVA 3' secondary acyltransferase: HP_0270.
  3-Deoxy-D-manno-octulosonyl-lipid IV(A) + CMP-3-deoxy-D-manno-octulosonate <=> Di[3-deoxy-D-manno-octulosonyl]-lipid IV(A) + CMP (R06285, EC 2.4.99.13). Catalysed by 3-deoxy-D-manno-octulosonic-acid transferase: HP_0957.

[Other genes on the map]
  HP_0279: lipopolysaccharide heptosyltransferase-1 (rfaC) [K02841; EC 2.4.99.23]
  HP_1191: ADP-heptose-lps heptosyltransferase II (rfaF) [K02843; EC 2.4.99.24]
  HP_0159: lipopolysaccharide 1,2-glucosyltransferase (rfaJ) [K03279; EC 2.4.1.58]
  HP_1416: lipopolysaccharide 1,2-glucosyltransferase (rfaJ) [K03279; EC 2.4.1.58]
  HP_1039: predicted coding region HP1039 [K02847; EC 2.4.99.26]

[Modules complete in this genome]
  KDO2-lipid A biosynthesis, Raetz pathway, non-LpxL-LpxM type (M00866)
